L-histidine biosynthesis in Chloroflexus aurantiacus J-10-fl

Class: Amino-acid biosynthesis. Proteins placed by automatic annotation (unreviewed entries).

Sub-pathway: L-histidine from 5-phospho-alpha-D-ribose 1-diphosphate
Step 1 of 9: ATP phosphoribosyltransferase (EC 2.4.2.17). Genes: hisG (Caur_1263, A9WK40)
  1-(5-phospho-beta-D-ribosyl)-ATP + diphosphate = 5-phospho-alpha-D-ribose 1-diphosphate + ATP [RHEA:18473]
Step 3 of 9: phosphoribosyl-AMP cyclohydrolase (EC 3.5.4.19); phosphoribosyl-ATP diphosphatase (EC 3.6.1.31). Genes: hisI (Caur_2057, A9WEK7)
  1-(5-phospho-beta-D-ribosyl)-5'-AMP + H2O = 1-(5-phospho-beta-D-ribosyl)-5-[(5-phospho-beta-D-ribosylamino)methylideneamino]imidazole-4-carboxamide [RHEA:20049]
  1-(5-phospho-beta-D-ribosyl)-ATP + H2O = 1-(5-phospho-beta-D-ribosyl)-5'-AMP + diphosphate + H(+) [RHEA:22828]
Step 7 of 9: histidinol-phosphate transaminase (EC 2.6.1.9). Genes: hisC (Caur_1932, A9WDY8), hisC (Caur_1172, A9WJC5)
  L-histidinol phosphate + 2-oxoglutarate = 3-(imidazol-4-yl)-2-oxopropyl phosphate + L-glutamate [RHEA:23744]
Step 9 of 9: histidinol dehydrogenase (EC 1.1.1.23). Genes: hisD (Caur_2694, A9WJJ5)
  L-histidinol + 2 NAD(+) + H2O = L-histidine + 2 NADH + 3 H(+) [RHEA:20641]

Not placed at a step:
Member: histidine--tRNA ligase (EC 6.1.1.21). Genes: hisS (Caur_1265, A9WK42)
  tRNA(His) + L-histidine + ATP = L-histidyl-tRNA(His) + AMP + diphosphate + H(+) [RHEA:17313]
